Tryptophan metabolism - Azospirillum lipoferum
KEGG pathway ali00380
Organism: Azospirillum lipoferum (Prokaryotes > Bacteria > Alphaproteobacteria > Azospirillum)
Genes are placed on KEGG's reference pathway by orthology. The organism may not use every step.
Class: Metabolism > Amino acid metabolism

Reactions:
* L-Tryptophan => L-Formylkynurenine. L-Tryptophan + Oxygen <=> L-Formylkynurenine (R00678, EC 1.13.11.11). Catalysed by tryptophan 2,3-dioxygenase: kynA (AZOLI_p20248).
* 3-Hydroxy-L-kynurenine => 3-Hydroxyanthranilate. 3-Hydroxy-L-kynurenine + H2O <=> 3-Hydroxyanthranilate + L-Alanine (R02668, EC 3.7.1.3). Catalysed by kynureninase: AZOLI_p20247.
* 3-Hydroxyanthranilate => Cinnavalininate. 2 3-Hydroxyanthranilate + 4 Oxygen <=> Cinnavalininate + 2 Superoxide + 2 Hydrogen peroxide + 2 H+ (R02670, EC 1.11.1.21, 1.11.1.6). Catalysed by catalase: katA (AZOLI_p30387); catalase-peroxidase: katG (AZOLI_p30178).
* Indole-3-acetaldehyde => Indole-3-acetate. Indole-3-acetaldehyde + NAD+ + H2O <=> Indole-3-acetate + NADH + H+ (R02678, EC 1.2.1.3). Catalysed by aldehyde dehydrogenase (NAD+): AZOLI_p10926.
* (Indol-3-yl)acetamide => Indole-3-acetate. (Indol-3-yl)acetamide + H2O <=> Indole-3-acetate + Ammonia (R03096, EC 3.5.1.4). Catalysed by amidase: AZOLI_p10966, AZOLI_p10983, AZOLI_p30194.
* L-Formylkynurenine => Formylanthranilate. L-Formylkynurenine + H2O <=> Formylanthranilate + L-Alanine (R03936, EC 3.7.1.3). Catalysed by kynureninase: AZOLI_p20247.
* L-Kynurenine => Anthranilate. L-Kynurenine + H2O <=> Anthranilate + L-Alanine (R00987, EC 3.7.1.3). Catalysed by kynureninase: AZOLI_p20247.
* 2-Oxoadipate => Glutaryl-CoA. 2-Oxoadipate + CoA + NAD+ <=> Glutaryl-CoA + CO2 + NADH + H+ (R01933, EC 1.2.1.-). Catalysed by dihydrolipoyl dehydrogenase: lpdA2 (AZOLI_1333), lpdA1 (AZOLI_2619); 2-oxoglutarate dehydrogenase E2 component (dihydrolipoamide succinyltransferase): sucB (AZOLI_0203).
* Glutaryl-CoA => Crotonoyl-CoA. Glutaryl-CoA + Electron-transferring flavoprotein <=> Crotonoyl-CoA + Reduced electron-transferring flavoprotein + CO2 (R02488, EC 1.3.8.6). Catalysed by glutaryl-CoA dehydrogenase: gcdH (AZOLI_p40187).
* Crotonoyl-CoA => (S)-3-Hydroxybutanoyl-CoA. (S)-3-Hydroxybutanoyl-CoA <=> Crotonoyl-CoA + H2O (R03026, EC 4.2.1.17). Catalysed by enoyl-CoA hydratase: paaF1 (AZOLI_3178).
* Acetoacetyl-CoA => Acetyl-CoA. 2 Acetyl-CoA <=> CoA + Acetoacetyl-CoA (R00238, EC 2.3.1.9). Catalysed by acetyl-CoA C-acetyltransferase: phbA3 (AZOLI_2388), atoB (AZOLI_p10029), phbA2 (AZOLI_p10676), phbA4 (AZOLI_p30161).
* 5-Hydroxyindoleacetaldehyde => 5-Hydroxyindoleacetate. 5-Hydroxyindoleacetaldehyde + NAD+ + H2O <=> 5-Hydroxyindoleacetate + H+ + NADH (R04903, EC 1.2.1.3). Catalysed by aldehyde dehydrogenase (NAD+): AZOLI_p10926.
